GDPD1: predicted functional interactions
Reactome functional interaction network. Organism: Homo sapiens.

GDPD1 has a predicted functional interaction (classifier score) with GDPD4 (0.93).